Organism: Flavobacterium micromati. Proteins placed by automatic annotation (unreviewed entries).

Sub-pathway: 5-aminolevulinate from L-glutamyl-tRNA(Glu)
Step 1 of 2: glutamyl-tRNA reductase (EC 1.2.1.70). Genes: hemA (SAMN05444372_10764, A0A1M5KRL5)
  (S)-4-amino-5-oxopentanoate + tRNA(Glu) + NADP(+) = L-glutamyl-tRNA(Glu) + NADPH + H(+) [RHEA:12344]
Step 2 of 2: glutamate-1-semialdehyde 2,1-aminomutase (EC 5.4.3.8). Genes: hemL (SAMN05444372_102334, A0A1M5H8J3)
  (S)-4-amino-5-oxopentanoate = 5-aminolevulinate [RHEA:14265]

Sub-pathway: coproporphyrinogen-III from 5-aminolevulinate
Step 1 of 4: porphobilinogen synthase (EC 4.2.1.24). Genes: SAMN05444372_10758 (A0A1M5KR75)
  2 5-aminolevulinate = porphobilinogen + 2 H2O + H(+) [RHEA:24064]
Step 4 of 4: uroporphyrinogen decarboxylase (EC 4.1.1.37). Genes: hemE (SAMN05444372_10761, A0A1M5KRF7)
  uroporphyrinogen III + 4 H(+) = coproporphyrinogen III + 4 CO2 [RHEA:19865]

Sub-pathway: protoporphyrinogen-IX from coproporphyrinogen-III (AdoMet route)
Step 1 of 1: coproporphyrinogen dehydrogenase (EC 1.3.98.3). Genes: SAMN05444372_113103 (A0A1M5PSX8)
  coproporphyrinogen III + 2 S-adenosyl-L-methionine = protoporphyrinogen IX + 2 5'-deoxyadenosine + 2 L-methionine + 2 CO2 [RHEA:15425]

Sub-pathway: protoporphyrin-IX from protoporphyrinogen-IX
Step 1 of 1. Genes: SAMN05444372_10769 (A0A1M5KS86)
  protoporphyrinogen IX + 3 A = protoporphyrin IX + 3 AH2 [RHEA:62000]

Pathway: protoporphyrin-IX biosynthesis (porphyrin-containing compound metabolism) in Flavobacterium micromati.
